A KEGG organism pathway
Organism: Corynebacterium pseudodiphtheriticum (Prokaryotes > Bacteria > Actinomycetota > Corynebacterium)
Projected from a reference pathway through KEGG orthologs, so not all of it need apply to this organism.
Only part of this genome's gene assignments is listed here.

Reactions
(2E)-5-Methylhexa-2,4-dienoyl-CoA => 3-Hydroxy-5-methylhex-4-enoyl-CoA. (2E)-5-Methylhexa-2,4-dienoyl-CoA + H2O <=> 3-Hydroxy-5-methylhex-4-enoyl-CoA (R08093, EC 4.2.1.17). Catalysed by enoyl-CoA hydratase: L9H27_07615.
cis-2-Methyl-5-isopropylhexa-2,5-dienoyl-CoA => 3-Hydroxy-2,6-dimethyl-5-methylene-heptanoyl-CoA. cis-2-Methyl-5-isopropylhexa-2,5-dienoyl-CoA + H2O <=> 3-Hydroxy-2,6-dimethyl-5-methylene-heptanoyl-CoA (R06411, EC 4.2.1.17). Catalysed by enoyl-CoA hydratase: L9H27_07615.
trans-2-Methyl-5-isopropylhexa-2,5-dienoyl-CoA => 3-Hydroxy-2,6-dimethyl-5-methylene-heptanoyl-CoA. trans-2-Methyl-5-isopropylhexa-2,5-dienoyl-CoA + H2O <=> 3-Hydroxy-2,6-dimethyl-5-methylene-heptanoyl-CoA (R06412, EC 4.2.1.17). Catalysed by enoyl-CoA hydratase: L9H27_07615.

The pathway described above: Pinene, camphor and geraniol degradation - Corynebacterium pseudodiphtheriticum
KEGG pathway cpsp00907
Class: Metabolism > Metabolism of terpenoids and polyketides
